Oxidative phosphorylation in Paenibacillus anaericanus

Class: Energy metabolism. Proteins placed by automatic annotation (unreviewed entries).

Member: cytochrome-c oxidase (EC 7.1.1.9). Genes: ctaD (EJP82_00535, A0A433YF28)
  4 Fe(II)-[cytochrome c] + O2 + 8 H(+)(in) = 4 Fe(III)-[cytochrome c] + 2 H2O + 4 H(+)(out) [RHEA:11436]
Member: cytochrome-c oxidase (EC 7.1.1.9). Genes: qoxB (EJP82_00145, A0A433YEU8)
  4 Fe(II)-[cytochrome c] + O2 + 8 H(+)(in) = 4 Fe(III)-[cytochrome c] + 2 H2O + 4 H(+)(out) [RHEA:11436]
  2 a quinol + O2 = 2 a quinone + 2 H2O [RHEA:55376]
